Carbohydrate-active enzymes of one genome, by CAZy family (locus or protein name [GenBank protein]).
Glycoside Hydrolases (GH) in 41 proteins; GlycosylTransferases (GT) in 42 proteins; Carbohydrate Esterases (CE) in 5 proteins; Auxiliary Activitys (AA) in 1 proteins; Carbohydrate-Binding Modules (CBM) in 22 proteins

GH1 (1): HQ399_10555 [QWL62657.1]
GH2 (2): HQ399_01960 (EbgA) [QWL61075.1]; HQ399_00440 [QWL60815.1]
GH9 (1): HQ399_16330 [QWL63713.1]
GH13 (5): HQ399_07095 [QWL62031.1]; HQ399_16680 [QWL63769.1]; HQ399_11435 [QWL64648.1]; HQ399_19745 (TreC) [QWL64317.1]; HQ399_19635 [QWL64301.1]
GH18+CBM5+CBM5 (1): HQ399_17385 [QWL63900.1]
GH18+CBM5+CBM73 (1): HQ399_01435 [QWL60985.1]
GH19 (1): HQ399_17410 [QWL63904.1]
GH19+CBM5 (1): HQ399_11320 [QWL62789.1]
GH20 (2): HQ399_08790 [QWL62340.1]; HQ399_16340 [QWL63715.1]
GH23 (7): HQ399_05895 [QWL61801.1]; HQ399_19140 (MltC) [QWL64205.1]; HQ399_13710 (MltF) [QWL63232.1]; HQ399_15055 [QWL63477.1]; HQ399_08925 [QWL62363.1]; HQ399_20210 [QWL64721.1]; HQ399_03180 [QWL64586.1]
GH23+CBM50+CBM50+CBM50 (1): HQ399_14930 [QWL63455.1]
GH36 (1): HQ399_12590 [QWL63029.1]
GH38 (1): HQ399_13110 (MngB) [QWL63124.1]
GH73 (1): HQ399_09140 (FlgJ) [QWL62403.1]
GH77 (1): HQ399_18730 (MalQ) [QWL64136.1]
GH84 (1): HQ399_08575 [QWL62298.1]
GH102 (1): HQ399_11400 (MltA) [QWL62805.1]
GH103 (2): HQ399_17160 (MltB) [QWL63861.1]; HQ399_08840 (MltB) [QWL62349.1]
GHnc (2): HQ399_04575 [QWL64593.1]; HQ399_11880 (MltG) [QWL62897.1]
GT1 (1): HQ399_05095 [QWL61655.1]
GT2 (9): HQ399_01785 [QWL61048.1]; HQ399_07110 [QWL62034.1]; HQ399_04125 (PgaC) [QWL61475.1]; HQ399_01255 [QWL60956.1]; HQ399_02785 (ArnC) [QWL61235.1]; HQ399_12530 [QWL63018.1]; HQ399_08290 [QWL62245.1]; HQ399_17715 [QWL63962.1]; HQ399_08350 [QWL62255.1]
GT4 (8): HQ399_01260 [QWL60957.1]; HQ399_01270 [QWL60959.1]; HQ399_08320 [QWL62251.1]; HQ399_12460 [QWL63006.1]; HQ399_12525 [QWL63017.1]; HQ399_08300 [QWL62247.1]; HQ399_12540 [QWL63020.1]; HQ399_12455 [QWL63005.1]
GT4+CE4 (1): HQ399_00700 [QWL60862.1]
GT5 (1): HQ399_03945 (GlgA) [QWL61439.1]
GT9 (4): HQ399_01790 (WaaF) [QWL61049.1]; HQ399_00675 [QWL60857.1]; HQ399_01780 [QWL61047.1]; HQ399_00890 [QWL60894.1]
GT19 (1): HQ399_06785 (LpxB) [QWL61972.1]
GT25 (2): HQ399_00680 [QWL60858.1]; HQ399_00670 [QWL60856.1]
GT28 (1): HQ399_20155 (MurG) [QWL64388.1]
GT30 (1): HQ399_01795 (WaaA) [QWL61050.1]
GT35 (1): HQ399_10590 [QWL62664.1]
GT51 (4): HQ399_16795 [QWL63791.1]; HQ399_09545 (PbpC) [QWL64633.1]; HQ399_18585 (MrcB) [QWL64107.1]; HQ399_11275 (MtgA) [QWL62780.1]
GT83 (1): HQ399_02770 (ArnT) [QWL61232.1]
GT104 (1): HQ399_16965 (EarP) [QWL63825.1]
GT119 (2): HQ399_20160 (FtsW) [QWL64389.1]; HQ399_17155 (RodA) [QWL63860.1]
GT121 (2): HQ399_00695 [QWL60861.1]; HQ399_12465 [QWL63007.1]
GTnc (2): HQ399_07100 [QWL62032.1]; HQ399_12480 [QWL63010.1]
CE4+GH153 (1): HQ399_04120 (PgaB) [QWL61474.1]
CE9 (2): HQ399_17925 (NagA) [QWL63987.1]; HQ399_08775 (NagA) [QWL62337.1]
CE11 (1): HQ399_20130 (LpxC) [QWL64383.1]
AA10+CBM73 (1): HQ399_04100 (GbpA) [QWL61470.1]
CBM5+CBM5 (1): HQ399_17380 [QWL63899.1]
CBM5+GH19+CBM73 (1): HQ399_17375 [QWL63898.1]
CBM13 (1): HQ399_00930 [QWL64575.1]
CBM34+GH13 (1): HQ399_00400 (MalZ) [QWL60807.1]
CBM41+CBM48+GH13 (1): HQ399_04195 (PulA) [QWL61488.1]
CBM48+GH13 (3): HQ399_18735 (GlgB) [QWL64137.1]; HQ399_10910 (GlgX) [QWL62726.1]; HQ399_18740 (GlgX) [QWL64138.1]
CBM50 (2): HQ399_02330 [QWL61149.1]; HQ399_05360 [QWL61708.1]
CBM50+CBM50 (1): HQ399_18265 [QWL64046.1]
CBM73+GH18+CBM5 (1): HQ399_17340 [QWL63896.1]
CBMnc (1): HQ399_00935 [QWL64576.1]

Name of this entry: Aeromonas jandaei 4608.